Ribosome 30S subunit in Sarcina JB2

Genome GCF_015708635.1 (Clostridia); 21 of 21 orthologous groups present.

- RpsA, Ribosomal protein S1 (COG0539): HH195_RS08665 (WP_196370870.1, 382 aa)
- RpsB, Ribosomal protein S2 (COG0052): HH195_RS06795 (WP_055257167.1, 233 aa)
- RpsC, Ribosomal protein S3 (COG0092): HH195_RS09725 (WP_055259939.1, 221 aa)
- RpsD, Ribosomal protein S4 or related protein (COG0522): HH195_RS09550 (WP_196370962.1, 197 aa), HH195_RS09615 (WP_055259975.1, 206 aa)
- RpsE, Ribosomal protein S5 (COG0098): HH195_RS09670 (WP_055259959.1, 165 aa)
- RpsF, Ribosomal protein S6 (COG0360): HH195_RS11325 (WP_055259131.1, 95 aa)
- RpsG, Ribosomal protein S7 (COG0049): HH195_RS09775 (WP_055260259.1, 156 aa)
- RpsH, Ribosomal protein S8 (COG0096): HH195_RS09685 (WP_055259953.1, 132 aa)
- RpsI, Ribosomal protein S9 (COG0103): HH195_RS09575 (WP_055259991.1, 130 aa)
- RpsJ, Ribosomal protein S10 (COG0051): HH195_RS09760 (WP_055259925.1, 102 aa)
- RpsK, Ribosomal protein S11 (COG0100): HH195_RS09620 (WP_055259973.1, 131 aa)
- RpsL, Ribosomal protein S12 (COG0048): HH195_RS09780 (WP_055260258.1, 125 aa)
- RpsM, Ribosomal protein S13 (COG0099): HH195_RS09625 (WP_055259971.1, 121 aa)
- RpsN, Ribosomal protein S14 (COG0199): HH195_RS09690 (WP_055259951.1, 61 aa)
- RpsO, Ribosomal protein S15P/S13E (COG0184): HH195_RS06700 (WP_082412286.1, 87 aa)
- RpsP, Ribosomal protein S16 (COG0228): HH195_RS06850 (WP_055257177.1, 81 aa)
- RpsQ, Ribosomal protein S17 (COG0186): HH195_RS09710 (WP_082412354.1, 85 aa)
- RpsR, Ribosomal protein S18 (COG0238): HH195_RS11315 (WP_055259129.1, 83 aa)
- RpsS, Ribosomal protein S19 (COG0185): HH195_RS09735 (WP_055259935.1, 93 aa)
- RpsT, Ribosomal protein S20 (COG0268): HH195_RS08290 (WP_196370762.1, 84 aa)
- RpsU, Ribosomal protein S21 (COG0828): HH195_RS08220 (WP_055259333.1, 58 aa)
